1-deoxy-D-xylulose 5-phosphate biosynthesis in Planotetraspora silvatica

Class: Metabolic intermediate biosynthesis. Proteins placed by automatic annotation (unreviewed entries).

Sub-pathway: 1-deoxy-D-xylulose 5-phosphate from D-glyceraldehyde 3-phosphate and pyruvate
Step 1 of 1: 1-deoxy-D-xylulose-5-phosphate synthase (EC 2.2.1.7). Genes: dxs1 (Psi02_26430, A0A8J3XM48)
  D-glyceraldehyde 3-phosphate + pyruvate + H(+) = 1-deoxy-D-xylulose 5-phosphate + CO2 [RHEA:12605]
